L-valine degradation in Pseudomonas putida

Class: Amino-acid degradation. Proteins placed by automatic annotation (unreviewed entries).

Member: 3-hydroxyisobutyrate dehydrogenase (EC 1.1.1.31). Genes: hibdh (PPTS312_47620, Q76KL5), KF715C_ch50570 (A0A1L7NJI8)
  3-hydroxy-2-methylpropanoate + NAD(+) = 2-methyl-3-oxopropanoate + NADH + H(+) [RHEA:17681]
